A KEGG organism pathway
Organism: Papio anubis (olive baboon) (Eukaryotes > Animals > Mammals > Primates)
Projected from a reference pathway through KEGG orthologs, so not all of it need apply to this organism.

Reaction sequence 1:
Step 1: Lactosylceramide => Globotriaosylceramide. UDP-D-galactose + Lactosylceramide <=> UDP + Globotriaosylceramide (R05960, EC 2.4.1.228). Catalysed by lactosylceramide 4-alpha-galactosyltransferase: A4GALT (101018834).
Step 2: Globotriaosylceramide => Globoside. UDP-N-acetyl-D-galactosamine + Globotriaosylceramide <=> UDP + Globoside (R05962, EC 2.4.1.79). Catalysed by galactosylgalactosylglucosylceramide beta-D-acetylgalactosaminyltransferase: B3GALNT1 (101014119).

Further reactions:
- Lactosylceramide => iGb3-Cer. UDP-D-galactose + Lactosylceramide <=> UDP + iGb3-Cer (R11320, EC 2.4.1.87). Catalysed by alpha-1,3-galactosyltransferase 2: A3GALT2 (101020613).
- iGb3-Cer => iGb4-Cer. UDP-N-acetyl-D-galactosamine + iGb3-Cer <=> UDP + iGb4-Cer (R11321, EC 2.4.1.79). Catalysed by galactosylgalactosylglucosylceramide beta-D-acetylgalactosaminyltransferase: B3GALNT1.
- iGb4-Cer => (Gal)2 (GalNAc)2 (Glc)1 (Cer)1. UDP-N-acetyl-D-galactosamine + iGb4-Cer <=> UDP + G02977 (R11322, EC 2.4.1.88). Catalysed by globoside alpha-N-acetylgalactosaminyltransferase: GBGT1 (103881072).
- Globotriaosylceramide => Lactosylceramide. H2O + Globotriaosylceramide <=> D-Galactose + Lactosylceramide (R05961, EC 3.2.1.22). Catalysed by alpha-galactosidase: GLA (101006544).
- Globoside => Globotriaosylceramide. H2O + Globoside <=> N-Acetyl-D-galactosamine + Globotriaosylceramide (R05963, EC 3.2.1.52). Catalysed by hexosaminidase: HEXB (101001296), HEXA (101010238).
- Globoside => Galactosylgloboside. UDP-D-galactose + Globoside <=> UDP + Galactosylgloboside (R05964, EC 2.4.1.-). Catalysed by beta-1,3-galactosyltransferase 5: B3GALT5 (100998114).
- (Gal)4 (GalNAc)1 (Glc)1 (GlcNAc)1 (Cer)1 => (Gal)4 (GalNAc)1 (Glc)1 (GlcNAc)1 (LFuc)1 (Cer)1. GDP-L-fucose + G00103 <=> GDP + G00104 (R05904, EC 2.4.1.152). Catalysed by 4-galactosyl-N-acetylglucosaminide 3-alpha-L-fucosyltransferase: FUT9 (101018664).
- Galactosylgloboside => Monosialylgalactosylgloboside. CMP-N-acetylneuraminate + Galactosylgloboside <=> CMP + Monosialylgalactosylgloboside (R05967, EC 2.4.3.2). Catalysed by beta-galactoside alpha-2,3-sialyltransferase (sialyltransferase 4A): ST3GAL1 (101016088); beta-galactoside alpha-2,3-sialyltransferase (sialyltransferase 4B): ST3GAL2 (101006642).
- Monosialylgalactosylgloboside => V3(NeuAc)2-Gb5Cer. Monosialylgalactosylgloboside + CMP-N-acetylneuraminate <=> V3(NeuAc)2-Gb5Cer + CMP (R13175, EC 2.4.3.8). Catalysed by alpha-N-acetylneuraminate alpha-2,8-sialyltransferase (sialyltransferase 8A): ST8SIA1 (101010038).
- Galactosylgloboside => Globo-H. GDP-L-fucose + Galactosylgloboside <=> GDP + Globo-H (R05968, EC 2.4.1.69). Catalysed by galactoside 2-L-fucosyltransferase 1/2: 101013578, FUT2 (101015696).
- Globo-H => Globo-A. Globo-H + UDP-N-acetyl-D-galactosamine <=> Globo-A + UDP (R13171, EC 2.4.1.40). Catalysed by histo-blood group ABO system transferase: ABO (101008634).
- Globo-H => Globo-B. Globo-H + UDP-D-galactose <=> Globo-B + UDP (R13172, EC 2.4.1.37). Catalysed by histo-blood group ABO system transferase: ABO.
- Globoside => Forssman antigen. UDP-N-acetyl-D-galactosamine + Globoside <=> UDP + Forssman antigen (R05965, EC 2.4.1.88). Catalysed by globoside alpha-N-acetylgalactosaminyltransferase: GBGT1.
- Forssman antigen => Globoside. H2O + Forssman antigen <=> N-Acetyl-D-galactosamine + Globoside (R05966, EC 3.2.1.49). Catalysed by alpha-N-acetylgalactosaminidase: NAGA (101016466).
- Globoside => IV4-alpha-Gal-Gb4Cer. UDP-D-galactose + Globoside <=> UDP + IV4-alpha-Gal-Gb4Cer (R11376, EC 2.4.1.228). Catalysed by lactosylceramide 4-alpha-galactosyltransferase: A4GALT.
- IV4-alpha-Gal-Gb4Cer => NORint. UDP-N-acetyl-D-galactosamine + IV4-alpha-Gal-Gb4Cer <=> UDP + NORint (R11379, EC 2.4.1.79). Catalysed by galactosylgalactosylglucosylceramide beta-D-acetylgalactosaminyltransferase: B3GALNT1.
- NORint => NOR2 antigen. UDP-D-galactose + NORint <=> UDP + NOR2 antigen (R11377, EC 2.4.1.228). Catalysed by lactosylceramide 4-alpha-galactosyltransferase: A4GALT.

Compounds on the reference map, across all species:
Lactosylceramide; Globotriaosylceramide; Globoside; Forssman antigen; IV3GalNAcb-Gb4Cer; Galactosylgloboside; Monosialylgalactosylgloboside; Globo-H; V3(NeuAc)2-Gb5Cer; (Gal)3 (GalNAc)1 (Glc)1 (Neu5Ac)2 (Cer)1; (Gal)3 (GalNAc)1 (Glc)1 (GlcNAc)1 (Cer)1; (Gal)4 (GalNAc)1 (Glc)1 (GlcNAc)1 (Cer)1; (Gal)4 (GalNAc)1 (Glc)1 (GlcNAc)1 (LFuc)1 (Cer)1; GalGb3Cer; (Gal)4 (Glc)1 (Cer)1; (Gal)5 (Glc)1 (Cer)1; Disialosylglobopentaosylceramide; iGb4-Cer; iGb3-Cer; Globo-A; (Gal)2 (GalNAc)2 (Glc)1 (Cer)1; IV4-alpha-Gal-Gb4Cer; NORint; NOR2 antigen; Globo-B

This pathway is Glycosphingolipid biosynthesis - globo and isoglobo series - Papio anubis (olive baboon).
KEGG pathway panu00603
Class: Metabolism > Glycan biosynthesis and metabolism

Modules complete in this genome:
- Glycosphingolipid biosynthesis, globo-series, LacCer => Gb4Cer (M00068)

Related pathways:
- Sphingolipid metabolism
